Organism: Spirodela polyrhiza
Source: MapMan bin assignment (PLAZA 5.0)

Component (1):
Spipo29G0015900

Component Tim8 (1):
Spipo4G0059200

Component Tim9 (1):
Spipo6G0067600

Component Tim10 (1):
Spipo23G0032800

Component Tim13 (1):
Spipo11G0036700

MapMan bin: Protein translocation > mitochondrion > inner mitochondrion membrane TIM22 insertion system
Identifier: 23.2.4
Parent bin: Protein translocation > mitochondrion
Child terms with annotated genes: Protein translocation > mitochondrion > inner mitochondrion membrane TIM22 insertion system > component Tim22 (1); Protein translocation > mitochondrion > inner mitochondrion membrane TIM22 insertion system > component Tim8 (1); Protein translocation > mitochondrion > inner mitochondrion membrane TIM22 insertion system > component Tim9 (1); Protein translocation > mitochondrion > inner mitochondrion membrane TIM22 insertion system > component Tim10 (1); Protein translocation > mitochondrion > inner mitochondrion membrane TIM22 insertion system > component Tim13 (1)
